Biotin metabolism - Selenomonas dianae
KEGG pathway sdia00780
Organism: Selenomonas dianae (Prokaryotes > Bacteria > other Bacillota > Selenomonas)
The steps and any description are KEGG's general ones. This genome's genes are matched to them by orthology.
Class: Metabolism > Metabolism of cofactors and vitamins

## Pimeloyl-ACP biosynthesis, BioC-BioH pathway, malonyl-ACP => pimeloyl-ACP (module M00572, partly present)
(1) Malonyl-[acyl-carrier protein] => Malonyl-[acp] methyl ester. Reaction R09543. No gene is listed for this step.
(2) Malonyl-[acp] methyl ester => 3-Ketoglutaryl-[acp] methyl ester. Malonyl-[acp] methyl ester + Malonyl-[acyl-carrier protein] <=> 3-Ketoglutaryl-[acp] methyl ester + CO2 + Acyl-carrier protein (R10115, EC 2.3.1.179). Catalysed by 3-oxoacyl-[acyl-carrier-protein] synthase II: fabF (QU667_04380).
(3) 3-Ketoglutaryl-[acp] methyl ester => 3-Hydroxyglutaryl-[acp] methyl ester. 3-Ketoglutaryl-[acp] methyl ester + NADPH + H+ <=> 3-Hydroxyglutaryl-[acp] methyl ester + NADP+ (R10116, EC 1.1.1.100). Catalysed by 3-oxoacyl-[acyl-carrier protein] reductase: QU667_00815, fabG (QU667_04365), QU667_09625.
(4) 3-Hydroxyglutaryl-[acp] methyl ester => Enoylglutaryl-[acp] methyl ester. 3-Hydroxyglutaryl-[acp] methyl ester <=> Enoylglutaryl-[acp] methyl ester + H2O (R10117, EC 4.2.1.59). Catalysed by 3-hydroxyacyl-[acyl-carrier-protein] dehydratase: fabZ (QU667_09355), QU667_09630.
(5) Enoylglutaryl-[acp] methyl ester => Glutaryl-[acp] methyl ester. Reaction R10118. No gene is listed for this step.
(6) Glutaryl-[acp] methyl ester => 3-Ketopimeloyl-[acp] methyl ester. Glutaryl-[acp] methyl ester + Malonyl-[acyl-carrier protein] <=> 3-Ketopimeloyl-[acp] methyl ester + CO2 + Acyl-carrier protein (R10119, EC 2.3.1.179). Catalysed by 3-oxoacyl-[acyl-carrier-protein] synthase II: fabF.
(7) 3-Ketopimeloyl-[acp] methyl ester => 3-Hydroxypimeloyl-[acp] methyl ester. 3-Ketopimeloyl-[acp] methyl ester + NADPH + H+ <=> 3-Hydroxypimeloyl-[acp] methyl ester + NADP+ (R10120, EC 1.1.1.100). Catalysed by 3-oxoacyl-[acyl-carrier protein] reductase: QU667_00815, fabG, QU667_09625.
(8) 3-Hydroxypimeloyl-[acp] methyl ester => Enoylpimeloyl-[acp] methyl ester. 3-Hydroxypimeloyl-[acp] methyl ester <=> Enoylpimeloyl-[acp] methyl ester + H2O (R10121, EC 4.2.1.59). Catalysed by 3-hydroxyacyl-[acyl-carrier-protein] dehydratase: fabZ, QU667_09630.
(9) Enoylpimeloyl-[acp] methyl ester => Pimeloyl-[acyl-carrier protein] methyl ester. Reaction R10122. No gene is listed for this step.
(10) Pimeloyl-[acyl-carrier protein] methyl ester => Pimeloyl-[acyl-carrier protein]. Reaction R09725. No gene is listed for this step.

## Biotin biosynthesis, pimeloyl-ACP/CoA => biotin (module M00123, partly present)
(1) Pimeloyl-[acyl-carrier protein] => 8-Amino-7-oxononanoate. Reaction R10124. No gene is listed for this step.
(2) New starting compound: Pimeloyl-CoA => 8-Amino-7-oxononanoate. Reaction R03210. No gene is listed for this step.
(3) 8-Amino-7-oxononanoate => 7,8-Diaminononanoate. S-Adenosyl-L-methionine + 8-Amino-7-oxononanoate <=> S-Adenosyl-4-methylthio-2-oxobutanoate + 7,8-Diaminononanoate (R03231, EC 2.6.1.62). Catalysed by adenosylmethionine---8-amino-7-oxononanoate aminotransferase: bioA (QU667_01450).
(4) 7,8-Diaminononanoate => Dethiobiotin. ATP + 7,8-Diaminononanoate + CO2 <=> ADP + Orthophosphate + Dethiobiotin (R03182, EC 6.3.3.3). Catalysed by dethiobiotin synthetase: bioD (QU667_01445).
(5) Dethiobiotin => Biotin. Dethiobiotin + Sulfur donor + 2 S-Adenosyl-L-methionine + 2 e- + 2 H+ <=> Biotin + 2 L-Methionine + 2 5'-Deoxyadenosine (R01078, EC 2.8.1.6). Catalysed by biotin synthase: bioB (QU667_08030).

## Further reactions
* 8-Amino-7-(carboxyamino)nonanoate => Dethiobiotin. 8-Amino-7-(carboxyamino)nonanoate + ATP <=> Dethiobiotin + ADP + Orthophosphate (R12934, EC 6.3.3.3). Catalysed by dethiobiotin synthetase: bioD.
* Biotin => Biotinyl-5'-AMP. ATP + Biotin <=> Diphosphate + Biotinyl-5'-AMP (R01074, EC 6.3.4.15). Catalysed by BirA family transcriptional regulator, biotin operon repressor / biotin---[acetyl-CoA-carboxylase] ligase: QU667_03525.
* Biotinyl-5'-AMP => Holo-[carboxylase]. Biotinyl-5'-AMP + Apo-[carboxylase] <=> AMP + Holo-[carboxylase] (R05145, EC 6.3.4.15). Catalysed by BirA family transcriptional regulator, biotin operon repressor / biotin---[acetyl-CoA-carboxylase] ligase: QU667_03525.
